L-cysteine biosynthesis in Pandoraea communis

Class: Amino-acid biosynthesis. Proteins placed by automatic annotation (unreviewed entries).

Sub-pathway: L-cysteine from L-serine
Step 2 of 2: cysteine synthase (EC 2.5.1.47). Genes: cysM (PCO31111_04646, A0A5E4YLW1)
  O-acetyl-L-serine + hydrogen sulfide = L-cysteine + acetate [RHEA:14829]
